# Protein homeostasis > proteolysis > protease inhibitor activities > PR6 protease inhibitor

Organism: Chenopodium quinoa
Source: MapMan bin assignment (PLAZA 5.0)

Genes assigned to this bin (13):
- AUR62000561
- AUR62006913
- AUR62006914
- AUR62010425
- AUR62011909
- AUR62011910
- AUR62011911
- AUR62016796
- AUR62032222
- AUR62032224
- AUR62032225
- AUR62032226
- LOC110701528 (inhibitor of trypsin and hageman factor-like)

Identifier: 19.4.6.4
Parent bin: Protein homeostasis > proteolysis > protease inhibitor activities
